MapMan bin: Lipid metabolism > fatty acid metabolism > fatty acid degradation > core beta-oxidation
Species: Physcomitrium patens
Database: MapMan bin assignment (MapMan store resource 542)
Identifier: 5.1.9.2
Parent bin: Lipid metabolism > fatty acid metabolism > fatty acid degradation
Child terms with annotated genes: Lipid metabolism > fatty acid metabolism > fatty acid degradation > core beta-oxidation > acyl CoA oxidase (ACX) (6); Lipid metabolism > fatty acid metabolism > fatty acid degradation > core beta-oxidation > multifunctional enzyme (MFP) (3); Lipid metabolism > fatty acid metabolism > fatty acid degradation > core beta-oxidation > 3-ketoacyl-CoA thiolase (KAT) (2)

Lipid metabolism > fatty acid metabolism > fatty acid degradation > core beta-oxidation > acyl CoA oxidase (ACX) (6):
- pp3c10_910v3.1
- pp3c13_22370v3.1
- pp3c26_540v3.1
- pp3c3_8340v3.1
- pp3c5_8300v3.1
- pp3c6_21500v3.1

Lipid metabolism > fatty acid metabolism > fatty acid degradation > core beta-oxidation > multifunctional enzyme (MFP) (3):
pp3c1_580v3.1, pp3c2_20510v3.1, pp3c7_12670v3.1

Lipid metabolism > fatty acid metabolism > fatty acid degradation > core beta-oxidation > 3-ketoacyl-CoA thiolase (KAT) (2):
pp3c10_19260v3.1, pp3c3_31720v3.1
